# Drug metabolism - cytochrome P450 - Neoarius graeffei (lesser salmon catfish)
KEGG pathway ngra00982
Organism: Neoarius graeffei (lesser salmon catfish) (Eukaryotes > Animals > Fishes > Siluriformes)
Projected from a reference pathway through KEGG orthologs, so not all of it need apply to this organism.
Class: Metabolism > Xenobiotics biodegradation and metabolism

Reactions
- Morphine (BAN) => Morphine-3-glucuronide. Morphine + UDP-glucuronate <=> Morphine-3-glucuronide + UDP (R08262, EC 2.4.1.17). Catalysed by glucuronosyltransferase: 132865738, 132865739, 132865741, 132873445, 132873452, 132873459, 132874768, 132881814, ugt5f1 (132887741), ugt5g1 (132890691), 132892088, 132892656, 132892657, 132892658.
- Morphine (BAN) => Morphine-6-glucuronide. Morphine + UDP-glucuronate <=> Morphine-6-glucuronide + UDP (R08263, EC 2.4.1.17). Catalysed by glucuronosyltransferase: 132865738, 132865739, 132865741, 132873445, 132873452, 132873459, 132874768, 132881814, ugt5f1, ugt5g1, 132892088, 132892656, 132892657, 132892658.
- Codeine (USP) => Codeine-6-glucuronide. UDP-glucuronate + Codeine <=> UDP + Codeine-6-glucuronide (R08261, EC 2.4.1.17). Catalysed by glucuronosyltransferase: 132865738, 132865739, 132865741, 132873445, 132873452, 132873459, 132874768, 132881814, ugt5f1, ugt5g1, 132892088, 132892656, 132892657, 132892658.
- Tamoxifen (INN) => Tamoxifen N-oxide. Tamoxifen + Oxygen + NADPH + H+ <=> Tamoxifen N-oxide + NADP+ + H2O (R08266, EC 1.14.13.8). Catalysed by dimethylaniline monooxygenase (N-oxide forming) / hypotaurine monooxygenase: 132882957, 132883659, 132883661.
- Aldophosphamide => 4-Glutathionyl cyclophosphamide. Aldophosphamide + Glutathione <=> 4-Glutathionyl cyclophosphamide + H2O (R08280, EC 2.5.1.18). Catalysed by glutathione S-transferase: 132869822, gstt2 (132872635), 132882274, 132882275, mgst3a (132883647), mgst3b (132888556), 132888576, 132889190, 132889514, 132889515, 132893177, gstt1b (132895262); glutathione S-transferase kappa 1: gstk1 (132886444); glutathione S-transferase P: 132882061.
- Aldophosphamide => Alcophosphamide. Aldophosphamide + NADH + H+ <=> Alcophosphamide + NAD+ (R08281, EC 1.1.1.1). Catalysed by S-(hydroxymethyl)glutathione dehydrogenase / alcohol dehydrogenase: 132889319, 132890390, 132890391, 132890392, 132890393, 132890394, 132890395, 132890396, 132890397, 132890398, adh5 (132890403).
- Aldophosphamide => Carboxyphosphamide. Aldophosphamide + NAD+ + H2O <=> Carboxyphosphamide + NADH + H+ (R08282, EC 1.2.1.5). Catalysed by aldehyde dehydrogenase (NAD(P)+): aldh3b1 (132868444).
- Aldophosphamide => Carboxyphosphamide. Aldophosphamide + NADP+ + H2O <=> Carboxyphosphamide + NADPH + H+ (R08283, EC 1.2.1.5). Catalysed by aldehyde dehydrogenase (NAD(P)+): aldh3b1.
- 2-Phenyl-1,3-propanediol monocarbamate => 3-Carbamoyl-2-phenylpropionaldehyde. 2-Phenyl-1,3-propanediol monocarbamate + NAD+ <=> 3-Carbamoyl-2-phenylpropionaldehyde + NADH + H+ (R08306, EC 1.1.1.1). Catalysed by S-(hydroxymethyl)glutathione dehydrogenase / alcohol dehydrogenase: 132889319, 132890390, 132890391, 132890392, 132890393, 132890394, 132890395, 132890396, 132890397, 132890398, adh5.
- 3-Carbamoyl-2-phenylpropionaldehyde => 3-Carbamoyl-2-phenylpropionic acid. 3-Carbamoyl-2-phenylpropionaldehyde + NAD+ + H2O <=> 3-Carbamoyl-2-phenylpropionic acid + NADH + H+ (R08307, EC 1.2.1.5). Catalysed by aldehyde dehydrogenase (NAD(P)+): aldh3b1.
- 4-Hydroxy-5-phenyltetrahydro-1,3-oxazin-2-one => 5-Phenyl-1,3-oxazinane-2,4-dione. 4-Hydroxy-5-phenyltetrahydro-1,3-oxazin-2-one + NAD+ <=> 5-Phenyl-1,3-oxazinane-2,4-dione + NADH + H+ (R08310, EC 1.1.1.1). Catalysed by S-(hydroxymethyl)glutathione dehydrogenase / alcohol dehydrogenase: 132889319, 132890390, 132890391, 132890392, 132890393, 132890394, 132890395, 132890396, 132890397, 132890398, adh5.
- Didemethylcitalopram => Citalopram aldehyde. Didemethylcitalopram + H2O + Oxygen <=> Citalopram aldehyde + Ammonia + Hydrogen peroxide (R08348, EC 1.4.3.4). Catalysed by monoamine oxidase: si:ch211-127i16.2 (132873353), maoa (132891820).
- Citalopram aldehyde => Citalopram propionic acid. Citalopram aldehyde + H2O + Oxygen <=> Citalopram propionic acid + Hydrogen peroxide (R08349, EC 1.2.3.1). Catalysed by aldehyde oxidase: 132874737, 132875273.
- Demethylcitalopram => Citalopram aldehyde. Demethylcitalopram + Oxygen + H2O <=> Citalopram aldehyde + Methylamine + Hydrogen peroxide (R08347, EC 1.4.3.4). Catalysed by monoamine oxidase: si:ch211-127i16.2, maoa.
- Citalopram (USP/INN) => Citalopram aldehyde. Citalopram + Oxygen + H2O <=> Citalopram aldehyde + Dimethylamine + Hydrogen peroxide (R08346, EC 1.4.3.4). Catalysed by monoamine oxidase: si:ch211-127i16.2, maoa.
